Pyruvate metabolism - Mycobacterium senriense
KEGG pathway mser00620
Organism: Mycobacterium senriense (Prokaryotes > Bacteria > Actinomycetota > Mycobacterium)
Derived from the reference map by orthology, which does not show that the pathway is active here.
Only part of this genome's gene assignments is listed here.
Class: Metabolism > Carbohydrate metabolism

Phosphate acetyltransferase-acetate kinase pathway, acetyl-CoA => acetate (module M00579, complete in this genome):
1. Acetyl-CoA <=> Acetyl phosphate. Acetyl-CoA + Orthophosphate <=> CoA + Acetyl phosphate (R00230, EC 2.3.1.8). Catalysed by phosphate acetyltransferase: pta (MTY59_09920).
2. Acetyl phosphate <=> Acetate. ATP + Acetate <=> ADP + Acetyl phosphate (R00315, EC 2.7.2.1). Catalysed by acetate kinase: ackA (MTY59_09910).

CAM (Crassulacean acid metabolism), dark (module M00168, complete in this genome):
1. Phosphoenolpyruvate + CO2 => Oxaloacetate. Orthophosphate + Oxaloacetate <=> H2O + Phosphoenolpyruvate + CO2 (R00345, EC 4.1.1.31). Catalysed by phosphoenolpyruvate carboxylase: ppc (MTY59_49000).
2. Oxaloacetate <=> (S)-Malate. (S)-Malate + NAD+ <=> Oxaloacetate + NADH + H+ (R00342, EC 1.1.1.37). Catalysed by malate dehydrogenase: mdh (MTY59_32010).

Further reactions:
Pyruvate <=> Acetyl-CoA. 2 Reduced ferredoxin + Acetyl-CoA + CO2 + 2 H+ <=> 2 Oxidized ferredoxin + Pyruvate + CoA (R01196, EC 1.2.7.11). Catalysed by 2-oxoglutarate/2-oxoacid ferredoxin oxidoreductase subunit beta: korB (MTY59_34680).
[Dihydrolipoyllysine-residue acetyltransferase] S-acetyldihydrolipoyllysine <=> Acetyl-CoA + Enzyme N6-(dihydrolipoyl)lysine. Acetyl-CoA + Enzyme N6-(dihydrolipoyl)lysine <=> CoA + [Dihydrolipoyllysine-residue acetyltransferase] S-acetyldihydrolipoyllysine (R02569, EC 2.3.1.12). Catalysed by pyruvate dehydrogenase E2 component (dihydrolipoyllysine-residue acetyltransferase): MTY59_38380.
Enzyme N6-(dihydrolipoyl)lysine <=> Enzyme N6-(lipoyl)lysine. Enzyme N6-(dihydrolipoyl)lysine + NAD+ <=> Enzyme N6-(lipoyl)lysine + NADH + H+ (R07618, EC 1.8.1.4). Catalysed by dihydrolipoyl dehydrogenase: lpdC (MTY59_09120).
Pyruvate <=> Phosphoenolpyruvate. ATP + Pyruvate + Orthophosphate <=> AMP + Phosphoenolpyruvate + Diphosphate (R00206, EC 2.7.9.1). Catalysed by pyruvate, orthophosphate dikinase: ppdK (MTY59_19390), ppdK (MTY59_30770).
Phosphoenolpyruvate => Pyruvate. ATP + Pyruvate <=> ADP + Phosphoenolpyruvate (R00200, EC 2.7.1.40). Catalysed by pyruvate kinase: pykA (MTY59_47250).
Acetyl phosphate => Acetate. Acetyl phosphate + H2O <=> Acetate + Orthophosphate (R00317, EC 3.6.1.7). Catalysed by acylphosphatase: acyP (MTY59_53950).
Acetate <=> Acetyl adenylate. ATP + Acetate <=> Diphosphate + Acetyl adenylate (R00316, EC 6.2.1.1). Catalysed by acetyl-CoA synthetase: acsA (MTY59_23160).
Acetyl adenylate <=> Acetyl-CoA. Acetyl adenylate + CoA <=> AMP + Acetyl-CoA (R00236, EC 6.2.1.1). Catalysed by acetyl-CoA synthetase: acsA.
Acetyl-CoA => Acetoacetyl-CoA. 2 Acetyl-CoA <=> CoA + Acetoacetyl-CoA (R00238, EC 2.3.1.9). Catalysed by acetyl-CoA C-acetyltransferase: atoB (MTY59_16270), MTY59_17020, MTY59_27700, MTY59_28790, fadA3 (MTY59_30190), MTY59_37020.
Acetyl-CoA => (S)-Malate. (S)-Malate + CoA <=> Acetyl-CoA + H2O + Glyoxylate (R00472, EC 2.3.3.9). Catalysed by malate synthase: glcB (MTY59_43110).
Pyruvate => Oxaloacetate. ATP + Pyruvate + HCO3- <=> ADP + Orthophosphate + Oxaloacetate (R00344, EC 6.4.1.1). Catalysed by pyruvate carboxylase: pyc (MTY59_21830).
Pyruvate => Acetate. Pyruvate + Ubiquinone + H2O <=> Acetate + Ubiquinol + CO2 (R03145, EC 1.2.5.1). Catalysed by pyruvate dehydrogenase (quinone): poxB (MTY59_02790).
Acetyl-CoA => Malonyl-CoA. ATP + Acetyl-CoA + HCO3- <=> ADP + Orthophosphate + Malonyl-CoA (R00742, EC 6.4.1.2). Catalysed by acetyl-CoA/propionyl-CoA carboxylase carboxyl transferase subunit: accD6 (MTY59_37840).
Acetyl-CoA => alpha-Isopropylmalate. alpha-Isopropylmalate + CoA <=> Acetyl-CoA + 3-Methyl-2-oxobutanoic acid + H2O (R01213, EC 2.3.3.13). Catalysed by 2-isopropylmalate synthase: leuA (MTY59_22460).
Phosphoenolpyruvate => Pyruvate. Nucleoside triphosphate + Pyruvate <=> NDP + Phosphoenolpyruvate (R02320, EC 2.7.1.40). Catalysed by pyruvate kinase: pykA.
Oxaloacetate <=> Phosphoenolpyruvate. GTP + Oxaloacetate <=> GDP + Phosphoenolpyruvate + CO2 (R00431, EC 4.1.1.32). Catalysed by phosphoenolpyruvate carboxykinase (GTP): pckG (MTY59_12270).
Oxaloacetate <=> Phosphoenolpyruvate. ITP + Oxaloacetate <=> IDP + Phosphoenolpyruvate + CO2 (R00726, EC 4.1.1.32). Catalysed by phosphoenolpyruvate carboxykinase (GTP): pckG.
(S)-Malate <=> Fumarate. (S)-Malate <=> Fumarate + H2O (R01082, EC 4.2.1.2). Catalysed by fumarate hydratase, class II: fumC (MTY59_30430).
(S)-Malate <=> Oxaloacetate. (S)-Malate + FAD <=> Oxaloacetate + FADH2 (R01257, EC 1.1.5.4). Catalysed by malate dehydrogenase (quinone): mqo (MTY59_52990).
(S)-Lactate => Pyruvate. (S)-Lactate + 2 Ferricytochrome c <=> Pyruvate + 2 Ferrocytochrome c + 2 H+ (R00196, EC 1.1.2.3). Catalysed by L-lactate dehydrogenase (cytochrome): lldD2 (MTY59_42800).
Ethanol <=> Acetaldehyde. Ethanol + NADP+ <=> Acetaldehyde + NADPH + H+ (R00746, EC 1.1.1.2). Catalysed by alcohol dehydrogenase (NADP+): adhC (MTY59_00580).
Acetaldehyde <=> Acetate. Acetaldehyde + NAD+ + H2O <=> Acetate + NADH + H+ (R00710, EC 1.2.1.3). Catalysed by aldehyde dehydrogenase (NAD+): MTY59_31610, MTY59_34040.
Acetaldehyde <=> Acetate. Acetaldehyde + NADP+ + H2O <=> Acetate + NADPH + H+ (R00711, EC 1.2.1.-). Catalysed by aldehyde dehydrogenase: MTY59_09160.
Ethanol <=> Acetaldehyde. Ethanol + NAD+ <=> Acetaldehyde + NADH + H+ (R00754, EC 1.1.1.1). Catalysed by alcohol dehydrogenase, propanol-preferring: adhA (MTY59_42940).

Modules complete in this genome:
Phosphate acetyltransferase-acetate kinase pathway, acetyl-CoA => acetate (M00579)
CAM (Crassulacean acid metabolism), dark (M00168)
